Organism: Tsukamurella pulmonis. Proteins placed by automatic annotation (unreviewed entries).

Sub-pathway: iminoaspartate from L-aspartate (oxidase route)
Step 1 of 1: L-aspartate oxidase (EC 1.4.3.16). Genes: SAMN04489765_2276 (A0A1H1EN26)
  L-aspartate + O2 = iminosuccinate + H2O2 [RHEA:25876]

Sub-pathway: nicotinate D-ribonucleotide from nicotinate
Step 1 of 1: nicotinate phosphoribosyltransferase (EC 6.3.4.21). Genes: SAMN04489765_1603 (A0A1H1D8X6)
  5-phospho-alpha-D-ribose 1-diphosphate + nicotinate + ATP + H2O = nicotinate beta-D-ribonucleotide + ADP + phosphate + diphosphate [RHEA:36163]

Sub-pathway: nicotinate D-ribonucleotide from quinolinate
Step 1 of 1: nicotinate-nucleotide diphosphorylase (carboxylating) (EC 2.4.2.19). Genes: SAMN04489765_2277 (A0A1H1EMQ3)
  nicotinate beta-D-ribonucleotide + CO2 + diphosphate = quinolinate + 5-phospho-alpha-D-ribose 1-diphosphate + 2 H(+) [RHEA:12733]

Sub-pathway: deamido-NAD(+) from nicotinate D-ribonucleotide
Step 1 of 1: nicotinate-nucleotide adenylyltransferase (EC 2.7.7.18). Genes: nadD (SAMN04489765_3210, A0A1H1GA48)
  nicotinate beta-D-ribonucleotide + ATP + H(+) = deamido-NAD(+) + diphosphate [RHEA:22860]

Sub-pathway: NAD(+) from deamido-NAD(+) (L-Gln route)
Step 1 of 1: NAD(+) synthase (glutamine-hydrolyzing) (EC 6.3.5.1). Genes: nadE (SAMN04489765_3066, A0A1H1G2Y7)
  deamido-NAD(+) + L-glutamine + ATP + H2O = L-glutamate + AMP + diphosphate + NAD(+) + H(+) [RHEA:24384]

Not placed at a step:
Other members. Genes: SAMN04489765_2275 (A0A1H1EPE8)

Pathway: NAD(+) biosynthesis (cofactor biosynthesis) in Tsukamurella pulmonis.
